Lipid IV(A) biosynthesis in Rhizobium metallidurans

Class: Glycolipid biosynthesis. Proteins placed by automatic annotation (unreviewed entries).

Sub-pathway: lipid IV(A) from (3R)-3-hydroxytetradecanoyl-[acyl-carrier-protein] and UDP-N-acetyl-alpha-D-glucosamine
Step 1 of 6: acyl-[acyl-carrier-protein]--UDP-N-acetylglucosamine O-acyltransferase (EC 2.3.1.129). Genes: lpxA (GGQ67_001893, A0A7W6GAZ4)
  a (3R)-hydroxyacyl-[ACP] + UDP-N-acetyl-alpha-D-glucosamine = a UDP-3-O-[(3R)-3-hydroxyacyl]-N-acetyl-alpha-D-glucosamine + holo-[ACP] [RHEA:67812]
Step 2 of 6: UDP-3-O-acyl-N-acetylglucosamine deacetylase (EC 3.5.1.108). Genes: lpxC (GGQ67_001023, A0A7W6G9B7)
  a UDP-3-O-[(3R)-3-hydroxyacyl]-N-acetyl-alpha-D-glucosamine + H2O = a UDP-3-O-[(3R)-3-hydroxyacyl]-alpha-D-glucosamine + acetate [RHEA:67816]
Step 6 of 6: tetraacyldisaccharide 4'-kinase (EC 2.7.1.130). Genes: lpxK (GGQ67_004106, A0A7W6CUF7)
  a lipid A disaccharide + ATP = a lipid IVA + ADP + H(+) [RHEA:67840]
